MapMan bin: Cell wall organisation > hemicellulose > xyloglucan > biosynthesis
Species: Carpinus fangiana
Database: MapMan bin assignment (PLAZA 5.0)
Identifier: 21.2.1.1
Parent bin: Cell wall organisation > hemicellulose > xyloglucan
Child terms with annotated genes: Cell wall organisation > hemicellulose > xyloglucan > biosynthesis > 1,4-beta-glucan synthase (CSLC) (4); Cell wall organisation > hemicellulose > xyloglucan > biosynthesis > 1,6-alpha-xylosyltransferase (XXT) (5); Cell wall organisation > hemicellulose > xyloglucan > biosynthesis > 1,2-beta-galactosyltransferase (MUR3) (1); Cell wall organisation > hemicellulose > xyloglucan > biosynthesis > 1,2-alpha-fucosyltransferase (FUT) (2); Cell wall organisation > hemicellulose > xyloglucan > biosynthesis > galacturonosyltransferase (XUT1) (1); Cell wall organisation > hemicellulose > xyloglucan > biosynthesis > galactosyltransferase (XLT2) (2)

Cell wall organisation > hemicellulose > xyloglucan > biosynthesis > 1,4-beta-glucan synthase (CSLC) (4):
Cfa007461, Cfa010381, Cfa013730, Cfa013293

Cell wall organisation > hemicellulose > xyloglucan > biosynthesis > 1,6-alpha-xylosyltransferase (XXT) (5):
Cfa005948 Cfa008929 Cfa008930 Cfa015384 Cfa019276

Cell wall organisation > hemicellulose > xyloglucan > biosynthesis > 1,2-beta-galactosyltransferase (MUR3) (1):
Cfa002490

Cell wall organisation > hemicellulose > xyloglucan > biosynthesis > 1,2-alpha-fucosyltransferase (FUT) (2):
- Cfa018919
- Cfa008942

Cell wall organisation > hemicellulose > xyloglucan > biosynthesis > galacturonosyltransferase (XUT1) (1):
Cfa012166

Cell wall organisation > hemicellulose > xyloglucan > biosynthesis > galactosyltransferase (XLT2) (2):
Cfa008242, Cfa008240
